Organism: Cenchrus purpureus
Source: MapMan bin assignment (PLAZA 5.0)

Genes assigned to this bin (5):
GWHGAORA003581, GWHGAORA031560, GWHGAORA031576, GWHGAORA038547, GWHGAORA044837

MapMan bin: RNA biosynthesis > transcriptional regulation > transcription factor (VOZ)
Identifier: 15.5.34
Parent bin: RNA biosynthesis > transcriptional regulation
